Organism: Penicillium digitatum PHI26. Proteins placed by automatic annotation (unreviewed entries).

Sub-pathway: acetoacetate from (S)-3-hydroxy-3-methylglutaryl-CoA
Step 1 of 1: hydroxymethylglutaryl-CoA lyase (EC 4.1.3.4). Genes: PDIG_83690 (K9F7S1)
  (3S)-3-hydroxy-3-methylglutaryl-CoA = acetoacetate + acetyl-CoA [RHEA:24404]

Pathway: (S)-3-hydroxy-3-methylglutaryl-CoA degradation (metabolic intermediate metabolism) in Penicillium digitatum PHI26.
